7,8-dihydroneopterin triphosphate biosynthesis in Berryella wangjianweii

Class: Cofactor biosynthesis. Proteins placed by automatic annotation (unreviewed entries).

Sub-pathway: 7,8-dihydroneopterin triphosphate from GTP
Step 1 of 1: GTP cyclohydrolase I (EC 3.5.4.16). Genes: folE (HLV38_05065, A0A6M8J5Z0)
  GTP + H2O = 7,8-dihydroneopterin 3'-triphosphate + formate + H(+) [RHEA:17473]
